# Solute transport > channels > AMT family > ammonium transporter (AMT2/3)

Organism: Asparagus officinalis
Source: MapMan bin assignment (PLAZA 5.0)

Genes assigned to this bin (6):
evm.TU.AsparagusV1_08.1870.V1.1, evm.TU.AsparagusV1_01.3397.V1.1, evm.TU.AsparagusV1_03.452.V1.1, evm.TU.AsparagusV1_04.1849.V1.1, evm.TU.AsparagusV1_07.3347.V1.1, evm.TU.AsparagusV1_07.3346.V1.1

Identifier: 24.3.4.2
Parent bin: Solute transport > channels > AMT family
